Organism: Zea mays Ki11
Source: MaizeGDB_E2P2_Ki11 E2P2 pathway table (computationally predicted pathway/genome database)

Reactions in order:
1. UDP-α-D-glucose + coniferyl alcohol => H+ + coniferin + UDP (EC 2.4.1.111)
   enzyme: coniferyl-alcohol glucosyltransferase, encoded by Zm00030ab056980, Zm00030ab159000, Zm00030ab355410, Zm00030ab403020
   follows step 2
2. H2O + coniferin => coniferyl alcohol + D-glucopyranose (EC 3.2.1.126)
   no enzyme is linked to this step in the database

Genes (4): Zm00030ab056980, Zm00030ab159000, Zm00030ab355410, Zm00030ab403020

Pathway name: coniferin metabolism

Identifier: PWY-116
Pathway class: Lignin Biosynthesis; Phenylpropanoid Derivative Degradation
Evidence in the reference record: experimental
References: PMID 11042211, 10973093, 5593877, 4731963, 11430981, 15907484, 11960740, 14503002, 10430877, 14709025, 15986215, 7765617, 7724669, 10412914, 27355, 10853, 6210530, 15144378

Summary (from the reference record of this pathway):
General background: Glucosyltransferases as one subclass of glycosyltransferases are involved in the glucosylation of a broad variety of secondary plant metabolites, amongst them monolignols involved in the metabolic sequence of lignin biosynthesis. Modifying enzymes such as the multigene family of glucosyltransferases contribute to the plasticity of metabolism where corresponding products are either involved in a particular biosynthetic route or may act as gateways into different metabolic pathways [PMID 11042211] [PMID 10973093]. The presence and significance to lignification of glucosylated cinnamyl alcohols in the cambium of woody plants were emphasized several decades ago by Freudenberg [PMID 5593877]. Although glucosyltransferases in general may cover a broad substrate spectrum it has been demonstrated that certain glucosyltransferases exhibit a rather strict specificity towards their substrates [PMID 4731963] [PMID 11430981] [PMID 15907484]. Extensive research has revised the view about how the metabolic sequence for lignin formation proceeds in plants. It appears that the interconversion of lignin precursors may occur at varied points along the lignification pathway, along a preferred metabolic route, but most probably not at the phenylpropanoid acid stage [PMID 11960740] [PMID 14503002]. Furthermore, the ratio of guaiacyl to syringyl units can be modified at the level of CoA esters, cinnamyl aldehydes [PMID 10430877], cinnamyl alcohols [PMID 14709025] and monolignol glucosides. However, it is still a matter of debate whether and to what extent monomeric alcohol and aldehyde glucosides are involved in the in vivo lignin biosynthesis [PMID 11430981] [PMID 15986215] and more research is needed to address this issue. The CAGT activity obtained from seasonal harvests of cambium and developing xylem appeared synchronously with resumption of cambial cell-division activity and is, as its product coniferin, completely undetectable in dormant tissues. This link between cambial and enzymatic activity still remains to be demonstrated for the enzymatic counterpart of this pathway, the coniferin specific β-glucosidase [PMID 7765617] [PMID 7724669] [PMID 10412914] which liberates the aglycones and makes them available for the final assembly of lignin. The turnover of coniferin in pine seedlings has been measured with a half life in the order of 60 to 120 hr, but a quantitative correlation between coniferin turnover and lignification could not be established [PMID 27355]. Coniferin accumulation appears to be under hormonal control. The metabolization of exogenous coniferin in dependence on hormone supplements has been demonstrated in cell cultures of Pinus strobus cambium. A combination of auxin-cytokinin in the media quickly abolished exogenous applied coniferin whereas the control experiment (auxin and cytokinin alone) had no such effect. It was discussed that a defined ratio of auxin to cytokinin promotes coniferin hydrolysis as demonstrated in various plant tissues and that the varying ratio of this plant hormones throughout the cambial region may be the regulative principle for the observed spatial and temporal phenomenon of accumulation or disappearance of coniferin. Proof for the significance of exogenous and endogenous signals on the biosynthesis of phenylpropanoids and their derivatives is also the recently published accumulation of coniferin and syringin upon light induction in roots of Arabidopsis thaliana [PMID 15144378]. The reported coniferin accumulation is the result of a high-irradiance response (HIR) demonstrating the involvement of primary photoreceptors such as phytochrome and cryptochrome. About the pathway: The most prominent monolignol glucoside accumulating in a variety of plants is the 4-O-β-D-glucopyranoside of trans-coniferyl alcohol, i.e. coniferin. The enzyme catalyzing the formation of coniferin has been purified from different plant sources [PMID 10853] and appears to be most active in developing xylem of gymnosperms [PMID 6210530] [PMID 11430981]. The UDPG:coniferyl alcohol glucosyltransferase (CAGT) also glucosylates sinapyl alcohol with high efficiency in pine cambium and cell cultures of Forsythia and Rosa spec. [PMID 10853]. In addition, coniferyl and sinapyl aldehydes have been converted with comparable catalytic efficiency [PMID 6210530] [PMID 11430981] [PMID 10853] (monolignol glucosides biosynthesis). The coniferin specific β-glucosidase (and isomers thereof) was isolated from the differentiating xylem of pines and characterized with regard to biochemical and molecular features [PMID 7765617] [PMID 7724669] [PMID 10412914]. The β-glucosidase specifically acts on coniferin and syringin and has been shown to be exclusively localized to the differentiating xylem [PMID 7724669] supporting a potential role of the enzyme in the lignification process. The in vitro finding that coniferylaldehyde glucoside can be enzymatically derive from coniferin and that the aldehyde glucoside can be deglucosylated to yield coniferylaldehyde suggest an alternative pathway for coniferin to enter the monolignol biosynthetic route [PMID 15986215].
